Protoporphyrin-IX biosynthesis in Orthonyx spaldingii

Class: Porphyrin-containing compound metabolism. Proteins placed by automatic annotation (unreviewed entries).

Sub-pathway: 5-aminolevulinate from glycine
Step 1 of 1: 5-aminolevulinate synthase (EC 2.3.1.37). Genes: Alas1 (ORTSPA_R11622, A0A7K8GLG3)
  succinyl-CoA + glycine + H(+) = 5-aminolevulinate + CO2 + CoA [RHEA:12921]

Sub-pathway: coproporphyrinogen-III from 5-aminolevulinate
Step 1 of 4: porphobilinogen synthase (EC 4.2.1.24). Genes: Alad (ORTSPA_R07533, A0A7K8G338)
  2 5-aminolevulinate = porphobilinogen + 2 H2O + H(+) [RHEA:24064]
Step 2 of 4: hydroxymethylbilane synthase (EC 2.5.1.61). Genes: Hmbs (ORTSPA_R07191, A0A7K8GFK8)
  4 porphobilinogen + H2O = hydroxymethylbilane + 4 NH4(+) [RHEA:13185]
Step 3 of 4: uroporphyrinogen-III synthase (EC 4.2.1.75). Genes: Uros (ORTSPA_R00571, A0A7K8GW72)
  hydroxymethylbilane = uroporphyrinogen III + H2O [RHEA:18965]
Step 4 of 4: uroporphyrinogen decarboxylase (EC 4.1.1.37). Genes: Urod (ORTSPA_R03694, A0A7K8GED0)
  uroporphyrinogen III + 4 H(+) = coproporphyrinogen III + 4 CO2 [RHEA:19865]
  uroporphyrinogen I + 4 H(+) = coproporphyrinogen I + 4 CO2 [RHEA:31239]
